L-valine biosynthesis in Allomeiothermus silvanus DSM 9946

Class: Amino-acid biosynthesis. Proteins placed by automatic annotation (unreviewed entries).

Sub-pathway: L-valine from pyruvate
Step 1 of 4: acetolactate synthase (EC 2.2.1.6). Genes: Mesil_2144 (D7BHS5), Mesil_2145 (D7BHS6)
  2 pyruvate + H(+) = (2S)-2-acetolactate + CO2 [RHEA:25249]
Step 2 of 4: ketol-acid reductoisomerase (NADP(+)) (EC 1.1.1.86); ketol-acid reductoisomerase [NAD(P)(+)] (EC 1.1.1.383). Genes: ilvC (Mesil_2142, D7BHS3)
  (2R)-2,3-dihydroxy-3-methylbutanoate + NADP(+) = (2S)-2-acetolactate + NADPH + H(+) [RHEA:22068]
  (2R,3R)-2,3-dihydroxy-3-methylpentanoate + NADP(+) = (S)-2-ethyl-2-hydroxy-3-oxobutanoate + NADPH + H(+) [RHEA:13493]
Step 3 of 4: dihydroxy-acid dehydratase (EC 4.2.1.9). Genes: ilvD (Mesil_1599, D7BFD3)
  (2R,3R)-2,3-dihydroxy-3-methylpentanoate = (S)-3-methyl-2-oxopentanoate + H2O [RHEA:27694]
  (2R)-2,3-dihydroxy-3-methylbutanoate = 3-methyl-2-oxobutanoate + H2O [RHEA:24809]
Step 4 of 4: branched-chain-amino-acid transaminase (EC 2.6.1.42). Genes: ilvE (Mesil_0041, D7BG68)
  L-valine + 2-oxoglutarate = 3-methyl-2-oxobutanoate + L-glutamate [RHEA:24813]
  L-leucine + 2-oxoglutarate = 4-methyl-2-oxopentanoate + L-glutamate [RHEA:18321]
  L-isoleucine + 2-oxoglutarate = (S)-3-methyl-2-oxopentanoate + L-glutamate [RHEA:24801]
